Amino Acid Metabolism in Cobetia marina JCM 21022
Subsystem of EMBL GEMs Cobetia marina JCM 21022, a genome-scale metabolic model of Cobetia marina JCM 21022. It holds 3 reactions and 4 genes.
The model file names no subsystems; reactions are grouped by the subsystem or pathway that their identifiers have in BiGG, VMH, KEGG or MetaCyc, so a group may be only a fragment of its pathway.

1. L-alanine dehydrogenase, EC 1.4.1.1
   L-Alanine + H2O + NAD+ → H+ + NADH + Ammonium + Pyruvate  (cytosol)
   Genes: ald [WP_084207809_1]

2. Ornithine transacetylase, EC 2.3.1.35
   N2-Acetyl-L-ornithine + L-Glutamate ⇌ N-Acetyl-L-glutamate + Ornithine  (cytosol)
   Genes: BFX80_RS11345 [WP_084208965_1] or argJ [WP_084209208_1]

3. Phosphoserine:homoserine phosphotransferase
   L-Homoserine + O-Phospho-L-serine → O-Phospho-L-homoserine + L-Serine  (cytosol)
   Genes: BFX80_RS04530 [WP_077374965_1]

Genes: ald, BFX80_RS11345, argJ, BFX80_RS04530